NADH dehydrogenase in Mixta gaviniae DSM 22758

Genome GCF_002953195.1 (Gammaproteobacteria); 14 of 15 orthologous groups present.

- NuoB, NADH:ubiquinone oxidoreductase 20 kD subunit (chain B) or related Fe-S oxidoreductase (COG0377; EC 7.1.1.2): C2E15_RS14455 (WP_104957993.1, 225 aa)
  a ubiquinone + NADH + 5 H(+)(in) = a ubiquinol + NAD(+) + 4 H(+)(out)
- NuoD, NADH:ubiquinone oxidoreductase 49 kD subunit (chain D) (COG0649; EC 7.1.1.2): C2E15_RS14450 (WP_104957992.1, 599 aa)
  a ubiquinone + NADH + 5 H(+)(in) = a ubiquinol + NAD(+) + 4 H(+)(out)
- NuoK, NADH:ubiquinone oxidoreductase subunit 11 or 4L (chain K) (COG0713; EC 7.1.1.2): C2E15_RS14415 (WP_013509877.1, 100 aa)
  a ubiquinone + NADH + 5 H(+)(in) = a ubiquinol + NAD(+) + 4 H(+)(out)
- NuoA, NADH:ubiquinone oxidoreductase subunit 3 (chain A) (COG0838; EC 7.1.1.2): C2E15_RS14460 (WP_104957994.1, 145 aa)
  a ubiquinone + NADH + 5 H(+)(in) = a ubiquinol + NAD(+) + 4 H(+)(out)
- NuoJ, NADH:ubiquinone oxidoreductase subunit 6 (chain J) (COG0839; EC 7.1.1.2): C2E15_RS14420 (WP_104957987.1, 185 aa)
  a ubiquinone + NADH + 5 H(+)(in) = a ubiquinol + NAD(+) + 4 H(+)(out)
- NuoC, NADH:ubiquinone oxidoreductase 27 kD subunit (chain C) (COG0852; EC 7.1.1.2): C2E15_RS14450 (WP_104957992.1, 599 aa)
  a ubiquinone + NADH + 5 H(+)(in) = a ubiquinol + NAD(+) + 4 H(+)(out)
- NuoH, NADH:ubiquinone oxidoreductase subunit 1 (chain H) (COG1005; EC 7.1.1.2): C2E15_RS14430 (WP_104957988.1, 325 aa)
  a ubiquinone + NADH + 5 H(+)(in) = a ubiquinol + NAD(+) + 4 H(+)(out)
- NuoN, NADH:ubiquinone oxidoreductase subunit 2 (chain N) (COG1007; EC 7.1.1.2): C2E15_RS14400 (WP_104957984.1, 485 aa)
  a ubiquinone + NADH + 5 H(+)(in) = a ubiquinol + NAD(+) + 4 H(+)(out)
- NuoM, NADH:ubiquinone oxidoreductase subunit 4 (chain M) (COG1008; EC 7.1.1.2): C2E15_RS14405 (WP_104957985.1, 506 aa)
  a ubiquinone + NADH + 5 H(+)(in) = a ubiquinol + NAD(+) + 4 H(+)(out)
- NuoL, Membrane H+-translocase/NADH:ubiquinone oxidoreductase subunit 5 (chain L)/Multisubunit Na+/H+ antiporter, MnhA subunit (COG1009; EC 7.1.1.2): C2E15_RS14410 (WP_104957986.1, 611 aa)
  a ubiquinone + NADH + 5 H(+)(in) = a ubiquinol + NAD(+) + 4 H(+)(out)
- NuoG, NADH dehydrogenase/NADH:ubiquinone oxidoreductase 75 kD subunit (chain G) (COG1034; EC 7.1.1.2): C2E15_RS14435 (WP_104957989.1, 907 aa)
  a ubiquinone + NADH + 5 H(+)(in) = a ubiquinol + NAD(+) + 4 H(+)(out)
- NuoI, Formate hydrogenlyase subunit 6/NADH:ubiquinone oxidoreductase 23 kD subunit (chain I) (COG1143; EC 7.1.1.2): C2E15_RS06280 (WP_104956612.1, 184 aa), C2E15_RS14425 (WP_038625089.1, 180 aa)
  a ubiquinone + NADH + 5 H(+)(in) = a ubiquinol + NAD(+) + 4 H(+)(out)
- NuoF, NADH:ubiquinone oxidoreductase, NADH-binding 51 kD subunit (chain F) (COG1894; EC 7.1.1.2): C2E15_RS14440 (WP_174705724.1, 446 aa)
  a ubiquinone + NADH + 5 H(+)(in) = a ubiquinol + NAD(+) + 4 H(+)(out)
- NuoE, NADH:ubiquinone oxidoreductase 24 kD subunit (chain E) (COG1905; EC 7.1.1.2): C2E15_RS14445 (WP_104957991.1, 171 aa)
  a ubiquinone + NADH + 5 H(+)(in) = a ubiquinol + NAD(+) + 4 H(+)(out)
Not found in this genome: NDUFA12 (COG3761)
